N(7)-methylguanine-tRNA biosynthesis in Nitrosovibrio tenuis

Class: tRNA modification. Proteins placed by automatic annotation (unreviewed entries).

Member: tRNA (guanine(46)-N(7))-methyltransferase (EC 2.1.1.33). Genes: trmB (SAMN05216387_10844, A0A1H7P408)
  guanosine(46) in tRNA + S-adenosyl-L-methionine = N(7)-methylguanosine(46) in tRNA + S-adenosyl-L-homocysteine [RHEA:42708]
